EMBL GEMs Hydrogenophaga palleronii NBRC 102513: Citric Acid Cycle
Organism: Hydrogenophaga palleronii NBRC 102513
12 reactions and 21 genes.
The model file names no subsystems; reactions are grouped by the subsystem or pathway that their identifiers have in BiGG, VMH, KEGG or MetaCyc, so a group may be only a fragment of its pathway.

1. Oxoglutarate dehydrogenase (dihydrolipoamide S-succinyltransferase), EC 2.3.1.61
   CoA + S Succinyldihydrolipoamide => Succinyl-CoA + Dihydrolipoamide  (cytosol)
   Genes: WP_066265057.1

2. Succinyl-CoA synthetase (ADP-forming), EC 6.2.1.5
   ATP + CoA + Succinate <=> ADP + Phosphate + Succinyl-CoA  (cytosol)
   Genes: WP_066271706.1 and WP_066271707.1

3. Fumarase, EC 4.2.1.2
   Fumarate + H2O <=> L-Malate  (cytosol)
   Genes: WP_066267528.1 or WP_066267530.1

4. Malate dehydrogenase, EC 1.1.1.37
   L-Malate + NAD+ <=> H+ + NADH + Oxaloacetate  (cytosol)
   Genes: WP_066269522.1 or WP_066271927.1

5. Citrate synthase, EC 2.3.3.3
   Acetyl-CoA + H2O + Oxaloacetate => Citrate + CoA + H+  (cytosol)
   Genes: WP_066269510.1 or WP_066270333.1

6. Aconitase, EC 4.2.1.3
   Citrate <=> Isocitrate  (cytosol)
   Genes: WP_066269524.1 or WP_066269538.1

7. Aconitase (half-reaction B, Isocitrate hydro-lyase), EC 4.2.1.3
   Cis-Aconitate + H2O <=> Isocitrate  (cytosol)
   Genes: WP_066269524.1 or WP_066269538.1

8. Isocitrate dehydrogenase (NADP), EC 1.1.1.42
   Isocitrate + NADP+ <=> 2-Oxoglutarate + CO2 + NADPH  (cytosol)
   Genes: WP_066265385.1 or WP_066265390.1

9. 2-Oxogluterate dehydrogenase, EC 2.3.1.61
   2-Oxoglutarate + CoA + NAD+ => CO2 + NADH + Succinyl-CoA  (cytosol)
   Genes: (WP_066265054.1 and WP_066265057.1 and WP_066265059.1) or (WP_066265054.1 and WP_066265057.1 and WP_066271461.1)

10. Aconitase (half-reaction A, Citrate hydro-lyase), EC 4.2.1.3
   Citrate <=> Cis-Aconitate + H2O  (cytosol)
   Genes: WP_066269524.1 or WP_066269538.1

11. Citrate lyase, EC 4.1.3.6
   Citrate => Acetate + Oxaloacetate  (cytosol)
   Genes: WP_066272034.1

12. Succinate dehydrogenase, EC 1.3.5.1
   FADH2 + Fumarate => FAD + Succinate  (cytosol)
   Genes: WP_066269515.1 and WP_066269516.1 and WP_066269517.1 and WP_066269519.1